2-deoxy-D-ribose 1-phosphate degradation in Upupa epops

Class: Carbohydrate degradation. Proteins placed by automatic annotation (unreviewed entries).

Sub-pathway: D-glyceraldehyde 3-phosphate and acetaldehyde from 2-deoxy-alpha-D-ribose 1-phosphate
Step 2 of 2: deoxyribose-phosphate aldolase (EC 4.1.2.4). Genes: Dera (UPUEPO_R13887, A0A7K6AQM3)
  2-deoxy-D-ribose 5-phosphate = D-glyceraldehyde 3-phosphate + acetaldehyde [RHEA:12821]
